Hyaluronan biosynthesis in Dromas ardeola

Class: Glycan biosynthesis. Proteins placed by automatic annotation (unreviewed entries).

Member: hyaluronan synthase (EC 2.4.1.212). Genes: Has2 (DROARD_R04003, A0A7K5XMW2)
  [hyaluronan](n) + UDP-N-acetyl-alpha-D-glucosamine = N-acetyl-beta-D-glucosaminyl-(1->4)-[hyaluronan](n) + UDP + H(+) [RHEA:20465]
  N-acetyl-beta-D-glucosaminyl-(1->4)-[hyaluronan](n) + UDP-alpha-D-glucuronate = [hyaluronan](n+1) + UDP + H(+) [RHEA:12528]
